Lagging strand synthesis

Organism: Vicia faba var. faba
Source: Plant Reactome R-VFA-9675885

Inferred computationally, by protein orthology, from the curated rice pathway; names of forms and residue numbers follow that pathway's proteins.

Part of: DNA strand Elongation

Steps in order:

Step 1. Formation of Okazaki fragments
Inputs: Processive complex
Outputs: Processive complex:Okazaki fragment
Location: nucleoplasm
Enzyme or catalyst: DNA polymerase delta tetramer, DNA-directed DNA polymerase activity (EC 2.7.7.7)
Where:
  Processive complex = complex of DNA polymerase delta tetramer, RNA primer:DNA primer:origin duplex:PCNA homotrimer
  DNA polymerase delta tetramer = complex of Vfaba.Hedin2.R1.2g149960, Vfaba.Hedin2.R1.5g113680, Vfaba.Hedin2.R1.1g082320, Homologues of POLD4
  Homologues of POLD4 = any of Vfaba.Hedin2.R1.6g094000, Vfaba.Hedin2.R1.6g094040
  RNA primer:DNA primer:origin duplex:PCNA homotrimer = complex of RNA primer:origin duplex:DNA primer, PCNA homotrimer
  RNA primer:origin duplex:DNA primer = complex of DNA primer, RNA primer:origin duplex:DNA polymerase alpha:primase complex
  RNA primer:origin duplex:DNA polymerase alpha:primase complex = complex of RNA primer, origin of replication, DNA polymerase alpha:primase
  DNA polymerase alpha:primase = complex of Vfaba.Hedin2.R1.1g368720, Vfaba.Hedin2.R1.2g112680, Vfaba.Hedin2.R1.6g127760, Ghost homologue of POLA4
  PCNA homotrimer = complex of 3 Vfaba.Hedin2.R1.2g053400
  Processive complex:Okazaki fragment = complex of Processive complex, Okazaki fragment
Follows, from another pathway: Formation of Processive complex (in Leading strand synthesis)
Leads to: step 2

Step 2. Formation of Flap intermediate
Inputs: Processive complex:Okazaki fragment
Outputs: Processive complex:Okazaki fragment:Flap
Location: nucleoplasm
Where:
  Processive complex:Okazaki fragment:Flap = complex of Processive complex:Okazaki fragment, Flap
Leads to: step 3

Step 3. Binding of RPA to the Flap
Inputs: RPA-C + Processive complex:Okazaki fragment:Flap
Outputs: Processive complex:Okazaki fragment:Flap:RPA heterotrimer
Location: nucleoplasm
Where:
  RPA-C = complex of Vfaba.Hedin2.R1.3g170080, Ghost homologue of RPA1C, Ghost homologue of RPA2C
  Processive complex:Okazaki fragment:Flap:RPA heterotrimer = complex of Processive complex:Okazaki fragment:Flap, RPA-C

Genes (10): Vfaba.Hedin2.R1.1g082320, Vfaba.Hedin2.R1.1g368720, Vfaba.Hedin2.R1.2g053400, Vfaba.Hedin2.R1.2g112680, Vfaba.Hedin2.R1.2g149960, Vfaba.Hedin2.R1.3g170080, Vfaba.Hedin2.R1.5g113680, Vfaba.Hedin2.R1.6g094000, Vfaba.Hedin2.R1.6g094040, Vfaba.Hedin2.R1.6g127760